Organism: Varunaivibrio sulfuroxidans. Proteins placed by automatic annotation (unreviewed entries).

Sub-pathway: cob(II)yrinate a,c-diamide from sirohydrochlorin (anaerobic route)
Step 6 of 10: cobalt-precorrin-5B (C(1))-methyltransferase (EC 2.1.1.195). Genes: cbiD (EDD55_101494, A0A4R3JJT8)
  Co-precorrin-5B + S-adenosyl-L-methionine = Co-precorrin-6A + S-adenosyl-L-homocysteine [RHEA:26285]
Step 10 of 10: cobyrinate a,c-diamide synthase (glutamine-hydrolyzing) (EC 6.3.5.11). Genes: cbiA (EDD55_11131, A0A4R3J794), cbiA (EDD55_101497, A0A4R3JIF0)
  cob(II)yrinate + 2 L-glutamine + 2 ATP + 2 H2O = cob(II)yrinate a,c diamide + 2 L-glutamate + 2 ADP + 2 phosphate + 2 H(+) [RHEA:26289]

Sub-pathway: adenosylcobalamin from cob(II)yrinate a,c-diamide
Step 2 of 7: corrinoid adenosyltransferase (EC 2.5.1.17). Genes: EDD55_103160 (A0A4R3JC53), EDD55_101481 (A0A4R3JGT9)
  2 cob(II)yrinate a,c diamide + reduced [electron-transfer flavoprotein] + 2 ATP = 2 adenosylcob(III)yrinate a,c-diamide + 2 triphosphate + oxidized [electron-transfer flavoprotein] + 3 H(+) [RHEA:11528]
  2 cob(II)alamin + reduced [electron-transfer flavoprotein] + 2 ATP = 2 adenosylcob(III)alamin + 2 triphosphate + oxidized [electron-transfer flavoprotein] + 3 H(+) [RHEA:28671]
Step 5 of 7: adenosylcobinamide-phosphate guanylyltransferase (EC 2.7.7.62); adenosylcobinamide kinase (EC 2.7.1.156). Genes: EDD55_101476 (A0A4R3JGS9)
  adenosylcob(III)inamide phosphate + GTP + H(+) = adenosylcob(III)inamide-GDP + diphosphate [RHEA:22712]
  adenosylcob(III)inamide + GTP = adenosylcob(III)inamide phosphate + GDP + H(+) [RHEA:15765]
  adenosylcob(III)inamide + ATP = adenosylcob(III)inamide phosphate + ADP + H(+) [RHEA:15769]
Step 7 of 7: adenosylcobinamide-GDP ribazoletransferase (EC 2.7.8.26). Genes: cobS (EDD55_101470, A0A4R3JIM6)
  alpha-ribazole 5'-phosphate + adenosylcob(III)inamide-GDP = adenosylcob(III)alamin 5'-phosphate + GMP + H(+) [RHEA:23560]
  alpha-ribazole + adenosylcob(III)inamide-GDP = adenosylcob(III)alamin + GMP + H(+) [RHEA:16049]

Not placed at a step:
Member: threonine-phosphate decarboxylase (EC 4.1.1.81). Genes: EDD55_11234 (A0A4R3J4J3)
  O-phospho-L-threonine + H(+) = (R)-1-aminopropan-2-yl phosphate + CO2 [RHEA:11492]
Other members. Genes: cobQ (EDD55_101483, A0A4R3JG73), EDD55_101493 (A0A4R3JG78), EDD55_101492 (A0A4R3JG83), EDD55_101488 (A0A4R3JGT3), EDD55_101489 (A0A4R3JI08), EDD55_101487 (A0A4R3JIE2), EDD55_101490 (A0A4R3JIP6), cobD (EDD55_101484, A0A4R3JJS9)

Pathway: adenosylcobalamin biosynthesis (cofactor biosynthesis) in Varunaivibrio sulfuroxidans.
